A KEGG organism pathway
Organism: Achromobacter ruhlandii SCCH3:ACH 33-1365
Projected from a reference pathway through KEGG orthologs, so not all of it need apply to this organism.
Only part of this genome's gene assignments is listed here.

## Reactions
* D-Ribulose 5-phosphate <=> D-Ribose 5-phosphate. D-Ribose 5-phosphate <=> D-Ribulose 5-phosphate (R01056, EC 5.3.1.6). Catalysed by ribose 5-phosphate isomerase A: rpiA (AruCF_1244).
* D-Ribose 5-phosphate <=> 5-Phospho-alpha-D-ribose 1-diphosphate. ATP + D-Ribose 5-phosphate <=> AMP + 5-Phospho-alpha-D-ribose 1-diphosphate (R01049, EC 2.7.6.1). Catalysed by ribose-phosphate pyrophosphokinase: prs (AruCF_4393).
* D-Glucono-1,5-lactone => D-Gluconic acid. D-Glucono-1,5-lactone + H2O <=> D-Gluconic acid (R01519, EC 3.1.1.17). Catalysed by gluconolactonase: AruCF_1890.

Name of this pathway: Pentose phosphate pathway - Achromobacter ruhlandii SCCH3:ACH 33-1365
KEGG pathway aruh00030
Class: Metabolism > Carbohydrate metabolism

The pentose phosphate pathway is a process of glucose turnover that produces NADPH as reducing equivalents and pentoses as essential parts of nucleotides. There are two different phases in the pathway. One is irreversible oxidative phase in which glucose-6P is converted to ribulose-5P by oxidative decarboxylation, and NADPH is generated. The other is reversible non-oxidative phase in which phosphorylated sugars are interconverted to generate xylulose-5P, ribulose-5P, and ribose-5P. Phosphoribosyl pyrophosphate (PRPP) formed from ribose-5P is an activated compound used in the biosynthesis of histidine and purine/pyrimidine nucleotides. This pathway map also shows the Entner-Doudoroff pathway where 6-P-gluconate is dehydrated and then cleaved into pyruvate and glyceraldehyde-3P.

## Modules complete in this genome
* PRPP biosynthesis, ribose-5P => PRPP (M00005)
